# Fatty acid biosynthesis - Bradyrhizobium huanghuaihaiense CB3035
KEGG pathway bhua00061
Organism: Bradyrhizobium huanghuaihaiense CB3035
Genes are placed on KEGG's reference pathway by orthology. The organism may not use every step.
Only part of this genome's gene assignments is listed here.
Class: Metabolism > Lipid metabolism

Reactions:
* Acetyl-[acyl-carrier protein] + Malonyl-[acyl-carrier protein] => Acetoacetyl-[acp]. Acetyl-[acyl-carrier protein] + Malonyl-[acyl-carrier protein] <=> Acetoacetyl-[acp] + CO2 + Acyl-carrier protein (R04355, EC 2.3.1.41). Catalysed by 3-oxoacyl-[acyl-carrier-protein] synthase I: fabB (N2603_00295).
* (3R)-3-Hydroxybutanoyl-[acyl-carrier protein] <=> But-2-enoyl-[acyl-carrier protein]. (3R)-3-Hydroxybutanoyl-[acyl-carrier protein] <=> But-2-enoyl-[acyl-carrier protein] + H2O (R04428, EC 4.2.1.59). Catalysed by 3-hydroxyacyl-[acyl-carrier protein] dehydratase / trans-2-decenoyl-[acyl-carrier protein] isomerase: fabA (N2603_00300).
* But-2-enoyl-[acyl-carrier protein] <=> Butyryl-[acp]. Butyryl-[acp] + NAD+ <=> But-2-enoyl-[acyl-carrier protein] + NADH + H+ (R04429, EC 1.3.1.9). Catalysed by enoyl-[acyl-carrier protein] reductase I: fabI (N2603_00285), fabI (N2603_28615), fabI (N2603_33220).
* But-2-enoyl-[acyl-carrier protein] <=> Butyryl-[acp]. Butyryl-[acp] + NADP+ <=> But-2-enoyl-[acyl-carrier protein] + NADPH + H+ (R04430, EC 1.3.1.10). Catalysed by enoyl-[acyl-carrier protein] reductase I: fabI.
* Butyryl-[acp] + Malonyl-[acyl-carrier protein] => 3-Oxohexanoyl-[acp]. Butyryl-[acp] + Malonyl-[acyl-carrier protein] <=> 3-Oxohexanoyl-[acp] + CO2 + Acyl-carrier protein (R04952, EC 2.3.1.41). Catalysed by 3-oxoacyl-[acyl-carrier-protein] synthase I: fabB.
* (3R)-3-Hydroxyhexanoyl-[acyl-carrier protein] <=> trans-Hex-2-enoyl-[acp]. (3R)-3-Hydroxyhexanoyl-[acyl-carrier protein] <=> trans-Hex-2-enoyl-[acp] + H2O (R04954, EC 4.2.1.59). Catalysed by 3-hydroxyacyl-[acyl-carrier protein] dehydratase / trans-2-decenoyl-[acyl-carrier protein] isomerase: fabA.
* trans-Hex-2-enoyl-[acp] <=> Hexanoyl-[acp]. Hexanoyl-[acp] + NAD+ <=> trans-Hex-2-enoyl-[acp] + NADH + H+ (R04955, EC 1.3.1.9). Catalysed by enoyl-[acyl-carrier protein] reductase I: fabI.
* trans-Hex-2-enoyl-[acp] <=> Hexanoyl-[acp]. Hexanoyl-[acp] + NADP+ <=> trans-Hex-2-enoyl-[acp] + NADPH + H+ (R04956, EC 1.3.1.10). Catalysed by enoyl-[acyl-carrier protein] reductase I: fabI.
* Hexanoyl-[acp] + Malonyl-[acyl-carrier protein] => 3-Oxooctanoyl-[acp]. Hexanoyl-[acp] + Malonyl-[acyl-carrier protein] <=> 3-Oxooctanoyl-[acp] + CO2 + Acyl-carrier protein (R04957, EC 2.3.1.41). Catalysed by 3-oxoacyl-[acyl-carrier-protein] synthase I: fabB.
* (3R)-3-Hydroxyoctanoyl-[acyl-carrier protein] <=> trans-Oct-2-enoyl-[acp]. (3R)-3-Hydroxyoctanoyl-[acyl-carrier protein] <=> trans-Oct-2-enoyl-[acp] + H2O (R04537, EC 4.2.1.59). Catalysed by 3-hydroxyacyl-[acyl-carrier protein] dehydratase / trans-2-decenoyl-[acyl-carrier protein] isomerase: fabA.
* trans-Oct-2-enoyl-[acp] <=> Octanoyl-[acp]. Octanoyl-[acp] + NAD+ <=> trans-Oct-2-enoyl-[acp] + NADH + H+ (R04958, EC 1.3.1.9). Catalysed by enoyl-[acyl-carrier protein] reductase I: fabI.
* trans-Oct-2-enoyl-[acp] <=> Octanoyl-[acp]. Octanoyl-[acp] + NADP+ <=> trans-Oct-2-enoyl-[acp] + NADPH + H+ (R04959, EC 1.3.1.10). Catalysed by enoyl-[acyl-carrier protein] reductase I: fabI.
* Octanoyl-[acp] + Malonyl-[acyl-carrier protein] => 3-Oxodecanoyl-[acp]. Octanoyl-[acp] + Malonyl-[acyl-carrier protein] <=> 3-Oxodecanoyl-[acp] + CO2 + Acyl-carrier protein (R04960, EC 2.3.1.41). Catalysed by 3-oxoacyl-[acyl-carrier-protein] synthase I: fabB.
* (3R)-3-Hydroxydecanoyl-[acyl-carrier protein] <=> trans-Dec-2-enoyl-[acp]. (3R)-3-Hydroxydecanoyl-[acyl-carrier protein] <=> trans-Dec-2-enoyl-[acp] + H2O (R04535, EC 4.2.1.59). Catalysed by 3-hydroxyacyl-[acyl-carrier protein] dehydratase / trans-2-decenoyl-[acyl-carrier protein] isomerase: fabA.
* trans-Dec-2-enoyl-[acp] <=> Decanoyl-[acp]. Decanoyl-[acp] + NAD+ <=> trans-Dec-2-enoyl-[acp] + NADH + H+ (R04961, EC 1.3.1.9). Catalysed by enoyl-[acyl-carrier protein] reductase I: fabI.
* trans-Dec-2-enoyl-[acp] <=> Decanoyl-[acp]. Decanoyl-[acp] + NADP+ <=> trans-Dec-2-enoyl-[acp] + NADPH + H+ (R04962, EC 1.3.1.10). Catalysed by enoyl-[acyl-carrier protein] reductase I: fabI.
* Decanoyl-[acp] + Malonyl-[acyl-carrier protein] => 3-Oxododecanoyl-[acp]. Decanoyl-[acp] + Malonyl-[acyl-carrier protein] <=> 3-Oxododecanoyl-[acp] + CO2 + Acyl-carrier protein (R04963, EC 2.3.1.41). Catalysed by 3-oxoacyl-[acyl-carrier-protein] synthase I: fabB.
* (3R)-3-Hydroxydodecanoyl-[acyl-carrier protein] <=> trans-Dodec-2-enoyl-[acp]. (3R)-3-Hydroxydodecanoyl-[acyl-carrier protein] <=> trans-Dodec-2-enoyl-[acp] + H2O (R04965, EC 4.2.1.59). Catalysed by 3-hydroxyacyl-[acyl-carrier protein] dehydratase / trans-2-decenoyl-[acyl-carrier protein] isomerase: fabA.
* trans-Dodec-2-enoyl-[acp] <=> Dodecanoyl-[acyl-carrier protein]. Dodecanoyl-[acyl-carrier protein] + NAD+ <=> trans-Dodec-2-enoyl-[acp] + NADH + H+ (R04724, EC 1.3.1.9). Catalysed by enoyl-[acyl-carrier protein] reductase I: fabI.
* trans-Dodec-2-enoyl-[acp] <=> Dodecanoyl-[acyl-carrier protein]. Dodecanoyl-[acyl-carrier protein] + NADP+ <=> trans-Dodec-2-enoyl-[acp] + NADPH + H+ (R04725, EC 1.3.1.10). Catalysed by enoyl-[acyl-carrier protein] reductase I: fabI.
* Dodecanoyl-[acyl-carrier protein] + Malonyl-[acyl-carrier protein] => 3-Oxotetradecanoyl-[acp]. Dodecanoyl-[acyl-carrier protein] + Malonyl-[acyl-carrier protein] <=> 3-Oxotetradecanoyl-[acp] + CO2 + Acyl-carrier protein (R04726, EC 2.3.1.41). Catalysed by 3-oxoacyl-[acyl-carrier-protein] synthase I: fabB.
* (3R)-3-Hydroxytetradecanoyl-[acyl-carrier protein] <=> trans-Tetradec-2-enoyl-[acp]. (3R)-3-Hydroxytetradecanoyl-[acyl-carrier protein] <=> trans-Tetradec-2-enoyl-[acp] + H2O (R04568, EC 4.2.1.59). Catalysed by 3-hydroxyacyl-[acyl-carrier protein] dehydratase / trans-2-decenoyl-[acyl-carrier protein] isomerase: fabA.
* trans-Tetradec-2-enoyl-[acp] <=> Tetradecanoyl-[acp]. Tetradecanoyl-[acp] + NAD+ <=> trans-Tetradec-2-enoyl-[acp] + NADH + H+ (R04966, EC 1.3.1.9). Catalysed by enoyl-[acyl-carrier protein] reductase I: fabI.
* trans-Tetradec-2-enoyl-[acp] <=> Tetradecanoyl-[acp]. Tetradecanoyl-[acp] + NADP+ <=> trans-Tetradec-2-enoyl-[acp] + NADPH + H+ (R04967, EC 1.3.1.10). Catalysed by enoyl-[acyl-carrier protein] reductase I: fabI.
* Tetradecanoyl-[acp] + Malonyl-[acyl-carrier protein] => 3-Oxohexadecanoyl-[acp]. Tetradecanoyl-[acp] + Malonyl-[acyl-carrier protein] <=> 3-Oxohexadecanoyl-[acp] + CO2 + Acyl-carrier protein (R04968, EC 2.3.1.41). Catalysed by 3-oxoacyl-[acyl-carrier-protein] synthase I: fabB.
* (3R)-3-Hydroxypalmitoyl-[acyl-carrier protein] <=> trans-Hexadec-2-enoyl-[acp]. (3R)-3-Hydroxypalmitoyl-[acyl-carrier protein] <=> trans-Hexadec-2-enoyl-[acp] + H2O (R04544, EC 4.2.1.59). Catalysed by 3-hydroxyacyl-[acyl-carrier protein] dehydratase / trans-2-decenoyl-[acyl-carrier protein] isomerase: fabA.
* trans-Hexadec-2-enoyl-[acp] <=> Hexadecanoyl-[acp]. Hexadecanoyl-[acp] + NAD+ <=> trans-Hexadec-2-enoyl-[acp] + NADH + H+ (R04969, EC 1.3.1.9). Catalysed by enoyl-[acyl-carrier protein] reductase I: fabI.
* trans-Hexadec-2-enoyl-[acp] <=> Hexadecanoyl-[acp]. Hexadecanoyl-[acp] + NADP+ <=> trans-Hexadec-2-enoyl-[acp] + NADPH + H+ (R04970, EC 1.3.1.10). Catalysed by enoyl-[acyl-carrier protein] reductase I: fabI.
* Acetyl-CoA <=> Malonyl-CoA. ATP + Acetyl-CoA + HCO3- <=> ADP + Orthophosphate + Malonyl-CoA (R00742, EC 6.4.1.2). Catalysed by acetyl-CoA carboxylase, biotin carboxylase subunit: accC (N2603_24335); acetyl-CoA carboxylase carboxyl transferase subunit beta: accD (N2603_00415).
* Acyl-[acyl-carrier protein] + Malonyl-[acyl-carrier protein] => 3-Oxoacyl-[acyl-carrier protein]. Acyl-[acyl-carrier protein] + Malonyl-[acyl-carrier protein] <=> 3-Oxoacyl-[acyl-carrier protein] + CO2 + Acyl-carrier protein (R02768, EC 2.3.1.41). Catalysed by 3-oxoacyl-[acyl-carrier-protein] synthase I: fabB.
* (3R)-3-Hydroxyacyl-[acyl-carrier protein] <=> trans-2,3-Dehydroacyl-[acyl-carrier protein]. (3R)-3-Hydroxyacyl-[acyl-carrier protein] <=> trans-2,3-Dehydroacyl-[acyl-carrier protein] + H2O (R10208, EC 4.2.1.59). Catalysed by 3-hydroxyacyl-[acyl-carrier protein] dehydratase / trans-2-decenoyl-[acyl-carrier protein] isomerase: fabA.
* trans-2,3-Dehydroacyl-[acyl-carrier protein] <=> Acyl-[acyl-carrier protein]. Acyl-[acyl-carrier protein] + NAD+ <=> trans-2,3-Dehydroacyl-[acyl-carrier protein] + NADH + H+ (R01403, EC 1.3.1.9). Catalysed by enoyl-[acyl-carrier protein] reductase I: fabI.
* trans-2,3-Dehydroacyl-[acyl-carrier protein] <=> Acyl-[acyl-carrier protein]. Acyl-[acyl-carrier protein] + NADP+ <=> trans-2,3-Dehydroacyl-[acyl-carrier protein] + NADPH + H+ (R01404, EC 1.3.1.10). Catalysed by enoyl-[acyl-carrier protein] reductase I: fabI.
* Hexadecanoyl-[acp] + Malonyl-[acyl-carrier protein] => 3-Oxostearoyl-[acp]. Hexadecanoyl-[acp] + Malonyl-[acyl-carrier protein] <=> 3-Oxostearoyl-[acp] + Acyl-carrier protein + CO2 (R07762, EC 2.3.1.41). Catalysed by 3-oxoacyl-[acyl-carrier-protein] synthase I: fabB.
* (2E)-Octadecenoyl-[acp] <=> Octadecanoyl-[acyl-carrier protein]. (2E)-Octadecenoyl-[acp] + NADH + H+ <=> Octadecanoyl-[acyl-carrier protein] + NAD+ (R07765, EC 1.3.1.9). Catalysed by enoyl-[acyl-carrier protein] reductase I: fabI.
* trans-Dec-2-enoyl-[acp] <=> cis-Dec-3-enoyl-[acp] (R07639, EC 5.3.3.14). Catalysed by 3-hydroxyacyl-[acyl-carrier protein] dehydratase / trans-2-decenoyl-[acyl-carrier protein] isomerase: fabA.
